Glutamate metabolism in Achromobacter xylosoxidans NCTC10807
Subsystem of AGORA2 Achromobacter xylosoxidans NCTC10807, a genome-scale metabolic model of Achromobacter xylosoxidans NCTC10807, version 2.01. It holds 10 reactions and 11 genes.

reaction | equation | compartment | EC | gene rule | PMID
P5CD: 1-pyrroline-5-carboxylate dehydrogenase | 1-Pyrroline-5-carboxylate + 2 Water + Nicotinamide adenine dinucleotide => L-glutamate + proton + Nicotinamide adenine dinucleotide - reduced | cytosol | 1.5.1.12 | Achromobacter_xylosoxidans_NCTC10807__.RAST.CDS.3972 | -
GLNS: Glutamine Synthetase | ATP + L-glutamate + Ammonium => ADP + L-glutamine + proton + hydrogenphosphate | cytosol | 6.3.1.2 | Achromobacter_xylosoxidans_NCTC10807__.RAST.CDS.2728 | -
GLUN: glutaminase | L-glutamine + Water => L-glutamate + Ammonium | cytosol | 1.4.1.13, 1.4.7.1, 3.5.1.2, 3.5.1.38, 4.3.3.6, 6.3.4.2, 6.3.5.2, 6.3.5.4, 6.3.5.5 | Achromobacter_xylosoxidans_NCTC10807__.RAST.CDS.2371 | -
GLUDxi: glutamate dehydrogenase (NAD) | L-glutamate + Water + Nicotinamide adenine dinucleotide => 2-Oxoglutarate + proton + Nicotinamide adenine dinucleotide - reduced + Ammonium | cytosol | 1.4.1.4 | Achromobacter_xylosoxidans_NCTC10807__.RAST.CDS.2542 | -
ABTA: 4-aminobutyrate transaminase | 4-Aminobutanoate + 2-Oxoglutarate => L-glutamate + Succinic semialdehyde | cytosol | 2.6.1.19 | Achromobacter_xylosoxidans_NCTC10807__.RAST.CDS.4413 | -
GLUDy: glutamate dehydrogenase (NADP) | L-glutamate + Water + Nicotinamide adenine dinucleotide phosphate <=> 2-Oxoglutarate + proton + Nicotinamide adenine dinucleotide phosphate - reduced + Ammonium | cytosol | 1.4.1.4 | Achromobacter_xylosoxidans_NCTC10807__.RAST.CDS.2542 or Achromobacter_xylosoxidans_NCTC10807__.RAST.CDS.6022 | -
ALATA_D: D-alanine transaminase | 2-Oxoglutarate + D-alanine <=> D-Glutamate + Pyruvate | cytosol | 2.6.1.21 | Achromobacter_xylosoxidans_NCTC10807__.RAST.CDS.6121 | -
GLUR: glutamate racemase | D-Glutamate <=> L-glutamate | cytosol | 5.1.1.3 | Achromobacter_xylosoxidans_NCTC10807__.RAST.CDS.5106 | -
GLUOX: L-Glutamate:NADP+ oxidoreductase (transaminating) | 2 L-glutamate + Nicotinamide adenine dinucleotide phosphate <=> 2-Oxoglutarate + L-glutamine + proton + Nicotinamide adenine dinucleotide phosphate - reduced | cytosol | 1.4.1.13 | (Achromobacter_xylosoxidans_NCTC10807__.RAST.CDS.218 or Achromobacter_xylosoxidans_NCTC10807__.RAST.CDS.5872) and Achromobacter_xylosoxidans_NCTC10807__.RAST.CDS.217 | -
PUTA3: 1-pyrroline-5-carboxylate dehydrogenase | L-Glutamate 5-semialdehyde + Water + Nicotinamide adenine dinucleotide => L-glutamate + 2 proton + Nicotinamide adenine dinucleotide - reduced | cytosol | 1.5.1.12 | Achromobacter_xylosoxidans_NCTC10807__.RAST.CDS.3972 | -